# Protein homeostasis > ubiquitin-proteasome system > ubiquitin-fold protein deconjugation > RUB deconjugation > COP9 signalosome complex

Organism: Lolium perenne
Source: MapMan bin assignment (PLAZA 5.0)

Protein homeostasis > ubiquitin-proteasome system > ubiquitin-fold protein deconjugation > RUB deconjugation > COP9 signalosome complex > component CSN1 (2):
V3.Lp_chr1_0G10040, V3.Lp_chr4_0G29134

Protein homeostasis > ubiquitin-proteasome system > ubiquitin-fold protein deconjugation > RUB deconjugation > COP9 signalosome complex > component CSN2 (1):
V3.Lp_chr3_0G10778

Protein homeostasis > ubiquitin-proteasome system > ubiquitin-fold protein deconjugation > RUB deconjugation > COP9 signalosome complex > component CSN3 (1):
V3.Lp_chr7_0.1G7664

Protein homeostasis > ubiquitin-proteasome system > ubiquitin-fold protein deconjugation > RUB deconjugation > COP9 signalosome complex > component CSN4 (1):
- V3.Lp_chr4_0G24500

Protein homeostasis > ubiquitin-proteasome system > ubiquitin-fold protein deconjugation > RUB deconjugation > COP9 signalosome complex > component CSN5 (1):
- V3.Lp_chr2_0G22992

Protein homeostasis > ubiquitin-proteasome system > ubiquitin-fold protein deconjugation > RUB deconjugation > COP9 signalosome complex > component CSN6 (1):
V3.Lp_chr7_0.1G3486

Protein homeostasis > ubiquitin-proteasome system > ubiquitin-fold protein deconjugation > RUB deconjugation > COP9 signalosome complex > component CSN7 (1):
V3.Lp_chr2_0G8556

Protein homeostasis > ubiquitin-proteasome system > ubiquitin-fold protein deconjugation > RUB deconjugation > COP9 signalosome complex > component CSN8 (1):
- V3.Lp_chr2_0G16776

Identifier: 19.2.3.3.1
Parent bin: Protein homeostasis > ubiquitin-proteasome system > ubiquitin-fold protein deconjugation > RUB deconjugation
Child terms with annotated genes: Protein homeostasis > ubiquitin-proteasome system > ubiquitin-fold protein deconjugation > RUB deconjugation > COP9 signalosome complex > component CSN1 (2); Protein homeostasis > ubiquitin-proteasome system > ubiquitin-fold protein deconjugation > RUB deconjugation > COP9 signalosome complex > component CSN2 (1); Protein homeostasis > ubiquitin-proteasome system > ubiquitin-fold protein deconjugation > RUB deconjugation > COP9 signalosome complex > component CSN3 (1); Protein homeostasis > ubiquitin-proteasome system > ubiquitin-fold protein deconjugation > RUB deconjugation > COP9 signalosome complex > component CSN4 (1); Protein homeostasis > ubiquitin-proteasome system > ubiquitin-fold protein deconjugation > RUB deconjugation > COP9 signalosome complex > component CSN5 (1); Protein homeostasis > ubiquitin-proteasome system > ubiquitin-fold protein deconjugation > RUB deconjugation > COP9 signalosome complex > component CSN6 (1); Protein homeostasis > ubiquitin-proteasome system > ubiquitin-fold protein deconjugation > RUB deconjugation > COP9 signalosome complex > component CSN7 (1); Protein homeostasis > ubiquitin-proteasome system > ubiquitin-fold protein deconjugation > RUB deconjugation > COP9 signalosome complex > component CSN8 (1)
